spermine biosynthesis

Organism: Humulus lupulus
Source: HopCyc enzyme list, placed on PMN pathways by enzyme name (computationally predicted pathway/genome database)

Reactions in order:
1. S-adenosyl-L-methionine + H+ => S-adenosyl 3-(methylsulfanyl)propylamine + CO2 (EC 4.1.1.50; SAMDECARB-RXN)
   enzyme: S-adenosylmethionine decarboxylase, encoded by 001844F.G13, 010041F.G1, 000113F.G67
2. spermidine + S-adenosyl 3-(methylsulfanyl)propylamine => H+ + spermine + S-methyl-5'-thioadenosine (EC 2.5.1.22; SPERMINE-SYNTHASE-RXN)
   enzyme: spermine synthase, encoded by 003013F.G8, 002231F.G4, 000154F.G21

Genes (6): 001844F.G13, 010041F.G1, 000113F.G67, 003013F.G8, 002231F.G4, 000154F.G21

Identifier: ARGSPECAT-PWY
Pathway class: Amide, Amidine, Amine, and Polyamine Biosynthesis
Part of: superpathway of polyamine biosynthesis
Linked pathways: spermine -> β-alanine biosynthesis; S-adenosyl-L-methionine -> S-adenosyl-L-methionine biosynthesis; spermidine -> spermidine biosynthesis I
Evidence in the reference record: experimental
References: PMID 3157043, 9573363

Summary (from the reference record of this pathway):
General Information: The polyamines (the most common of which are putrescine, spermidine and spermine) are a group of positively charged organic polycations that are involved in many biological processes, including binding to nucleic acids, stabilizing membranes, and stimulating several enzymes. In plants, polyamines have been involved in senescence and morphogenesis [PMID 11537482]. Their specific molecular functions in vivo are however not yet fully understood. putrescine and spermidine are found in all life forms, and spermine is found mostly in eukaryotes. spermine is formed by the addition of a propylamine moiety to spermidine, catalyzed by an aminopropyltransferase termed spermine synthase. The propylamine group is transferred from S-adenosyl 3-(methylthio)propylamine, which is produced by the action of the pyruvoyl-containing enzyme adenosylmethionine decarboxylase. The other product of the aminopropyltransferase reaction is S-methyl-5'-thioadenosine (MTA), which is recycled back to L-methionine.
